Coenzyme metabolism > prenylquinone synthesis > ubiquinone synthesis > 4-hydroxybenzoate:polyprenyl diphosphate transferase (COQ2)
Arabidopsis thaliana, MapMan bin assignment (Mercator4 X4, Ensembl Plants 39)

Identifier: 7.8.2.2
Parent bin: Coenzyme metabolism > prenylquinone synthesis > ubiquinone synthesis

Genes assigned to this bin (1):
- PPT1 (polyprenyltransferase 1)
